Central Metabolism in Leptospira meyeri serovar Hardjo str Went 5
Subsystem of EMBL GEMs Leptospira meyeri serovar Hardjo str Went 5, a genome-scale metabolic model of Leptospira meyeri serovar Hardjo str Went 5. It holds 3 reactions and 6 genes.
The model file names no subsystems; reactions are grouped by the subsystem or pathway that their identifiers have in BiGG, VMH, KEGG or MetaCyc, so a group may be only a fragment of its pathway.

- Menaquinone 8 [cytosol] + Succinate [cytosol] + 2 H+ [periplasm] => Fumarate [cytosol] + 2 H+ [cytosol] + Menaquinol 8 [cytosol]. Fumarate reductase / succinate dehydrogenase (irreversible) (periplasmic, membrane potential dissipating), encoded by CLV96_RS02490 [WP_004788832_1] and WP_004788909.1 and CLV96_RS02495 [WP_035983703_1].
- FAD + Glycerol 3-phosphate => Dihydroxyacetone phosphate + FADH2 in the cytosol. Glycerol-3-phosphate dehydrogenase (FAD) (EC 1.1.99.5), encoded by CLV96_RS14945 [WP_004788028_1] or CLV96_RS03160 [WP_004788933_1].
- Myo-Inositol + NAD+ => H+ + NADH + 2-Inosose in the cytosol. Inositol 2-dehydrogenase (EC 1.1.1.18), encoded by CLV96_RS00675 [WP_004783620_1].

Genes: CLV96_RS02490, WP_004788909.1, CLV96_RS02495, CLV96_RS14945, CLV96_RS03160, CLV96_RS00675